Pathway: Sphingolipid metabolism - Phocaeicola vulgatus
KEGG pathway bvu00600
Organism: Phocaeicola vulgatus (Prokaryotes > Bacteria > Bacteroidota > Phocaeicola)
Genes are placed on KEGG's reference pathway by orthology. The organism may not use every step.
Class: Metabolism > Lipid metabolism

Reactions
- Palmitoyl-CoA => 3-Dehydrosphinganine. Palmitoyl-CoA + L-Serine <=> 3-Dehydrosphinganine + CoA + CO2 (R01281, EC 2.3.1.50). Catalysed by serine palmitoyltransferase: BVU_3166.
- 3-Dehydrosphinganine => Oxidized ceramide. 3-Dehydrosphinganine + Acyl-CoA <=> Oxidized ceramide + CoA (R13552, EC 2.3.1.-). Catalysed by bacterial ceramide synthase: BVU_1234.
- Oxidized ceramide <=> Dihydroceramide (R13564, EC 1.-.-.-). Catalysed by ceramide reductase: BVU_1089.
- Digalactosylceramide => Galactosylceramide. Digalactosylceramide + H2O <=> Galactosylceramide + D-Galactose (R04019, EC 3.2.1.22). Catalysed by alpha-galactosidase: BVU_0736, BVU_0746.
- Sulfatide => Galactosylceramide. Sulfatide + H2O <=> Galactosylceramide + Sulfate (R04856, EC 3.1.6.1). Catalysed by arylsulfatase: BVU_3788.
- Glucosylceramide => N-Acylsphingosine. Glucosylceramide + H2O <=> D-Glucose + N-Acylsphingosine (R01498, EC 3.2.1.45). Catalysed by glucosylceramidase: BVU_0498, BVU_2170.
- Lactosylceramide => Glucosylceramide. Lactosylceramide + H2O <=> Glucosylceramide + D-Galactose (R03355, EC 3.2.1.23). Catalysed by beta-galactosidase: BVU_0301, BVU_0391, BVU_0393, BVU_0536, BVU_0607, BVU_0997, BVU_1151, BVU_1365, BVU_1785, BVU_1808, BVU_2162, BVU_2171, BVU_2694, BVU_2910, BVU_3844, BVU_4134.
- Gangliotriaosylceramide-II3 sulfate => Lactosylceramide sulfate. Gangliotriaosylceramide-II3 sulfate + H2O <=> Lactosylceramide sulfate + N-Acetyl-D-galactosamine (R12963, EC 3.2.1.52). Catalysed by hexosaminidase: BVU_0085, BVU_0392, BVU_0537, BVU_1196, BVU_2209, BVU_3245, BVU_4136, BVU_4138.
- GM4 => Galactosylceramide. Galactosylceramide + N-Acetylneuraminate <=> GM4 + H2O (R04018, EC 3.2.1.18). Catalysed by sialidase-1: BVU_4143.
- Globoside => alpha-D-Galactosyl-(1->4)-beta-D-galactosyl-(1->4)-beta-D-glucosyl-(1<->1)-ceramide. alpha-D-Galactosyl-(1->4)-beta-D-galactosyl-(1->4)-beta-D-glucosyl-(1<->1)-ceramide + N-Acetyl-D-galactosamine <=> Globoside + H2O (R04184, EC 3.2.1.52). Catalysed by hexosaminidase: BVU_0085, BVU_0392, BVU_0537, BVU_1196, BVU_2209, BVU_3245, BVU_4136, BVU_4138.
- alpha-D-Galactosyl-(1->4)-beta-D-galactosyl-(1->4)-beta-D-glucosyl-(1<->1)-ceramide => Lactosylceramide. alpha-D-Galactosyl-(1->4)-beta-D-galactosyl-(1->4)-beta-D-glucosyl-(1<->1)-ceramide + H2O <=> D-Galactose + Lactosylceramide (R03618, EC 3.2.1.22). Catalysed by alpha-galactosidase: BVU_0736, BVU_0746.
- N-Acetyl-D-galactosaminyl-(N-acetylneuraminyl)-D-galactosyl-D-glucosylceramide => GM3. N-Acetyl-D-galactosaminyl-(N-acetylneuraminyl)-D-galactosyl-D-glucosylceramide + H2O <=> GM3 + N-Acetyl-D-galactosamine (R04586, EC 3.2.1.52). Catalysed by hexosaminidase: BVU_0085, BVU_0392, BVU_0537, BVU_1196, BVU_2209, BVU_3245, BVU_4136, BVU_4138.
- GM3 => Lactosylceramide. Lactosylceramide + N-Acetylneuraminate <=> GM3 + H2O (R03491, EC 3.2.1.18). Catalysed by sialidase-1: BVU_4143.
- GA2 => Lactosylceramide. GA2 + H2O <=> Lactosylceramide + N-Acetyl-D-galactosamine (R03492, EC 3.2.1.52). Catalysed by hexosaminidase: BVU_0085, BVU_0392, BVU_0537, BVU_1196, BVU_2209, BVU_3245, BVU_4136, BVU_4138.
- D-Glucosylsphingosine => Sphingosine. D-Glucosylsphingosine + H2O <=> D-Glucose + Sphingosine (R13178, EC 3.2.1.45). Catalysed by glucosylceramidase: BVU_0498, BVU_2170.
